Organism: Pisum sativum
Source: MapMan bin assignment (PLAZA 5.0)

Subgroup 1 (2):
Psat6g164120, Psat6g164080

MapMan bin: Cell wall organisation > cell wall proteins > hydroxyproline-rich glycoprotein activities > proline-rich protein activities
Identifier: 21.4.1.2
Parent bin: Cell wall organisation > cell wall proteins > hydroxyproline-rich glycoprotein activities
Child terms with annotated genes: Cell wall organisation > cell wall proteins > hydroxyproline-rich glycoprotein activities > proline-rich protein activities > glycoprotein (2)
